Organism: Tarenaya hassleriana
Source: MapMan bin assignment (PLAZA 5.0)

Genes assigned to this bin (1):
- THA.LOC104824193

MapMan bin: Carbohydrate metabolism > mannose metabolism > phosphosugar phosphatase
Identifier: 3.6.4
Parent bin: Carbohydrate metabolism > mannose metabolism
